Phosphatidylinositol phosphate biosynthesis in Micromonospora citrea

Class: Phospholipid metabolism. Proteins placed by automatic annotation (unreviewed entries).

Member. Genes: GA0070606_1166 (A0A1C6U0X1)
  a CDP-1,2-diacyl-sn-glycerol + 1D-myo-inositol 3-phosphate = a 1,2-diacyl-sn-glycero-3-phospho-(1D-myo-inositol-3-phosphate) + CMP + H(+) [RHEA:60504]
  1,2-di-(9Z-octadecenoyl)-sn-glycero-3-cytidine-5'-diphosphate + 1D-myo-inositol 3-phosphate = 1,2-di-(9Z-octadecenoyl)-sn-glycero-3-phospho-(1D-myo-inositol-3-phosphate) + CMP + H(+) [RHEA:61216]
